Organism: Rattus norvegicus (translated from human by orthology)
Evidence: text mining, prediction, high-throughput screens or automatic expansion of pathway diagrams; not curated as such by hand

Text-mined or predicted regulation:
1. Transcription factors without a cited paper, each regulates transcription of [this gene product]: A0A8I5ZMQ8 [ENCODE-proximal, PAZAR, DoRothEA confidence D]; A0A8I5ZPH2, Nfkb2, Sp2 [ReMap, DoRothEA confidence D]; E2f2 [RegNetwork, TRED, DoRothEA confidence D]; Esr1, Ets1, Fos, Foxa1, Gata2, Gata3, Hnf4a [PAZAR, DoRothEA confidence D]; Myc [ENCODE-proximal]

Target: Polr3a
Identifier: E9PTB6